Methylglyoxal Metabolism in Ferrovum myxofaciens P3G
Subsystem of EMBL GEMs Ferrovum myxofaciens P3G, a genome-scale metabolic model of Ferrovum myxofaciens P3G. It holds 4 reactions and 2 genes.
The model file names no subsystems; reactions are grouped by the subsystem or pathway that their identifiers have in BiGG, VMH, KEGG or MetaCyc, so a group may be only a fragment of its pathway.

1. Methylglyoxal synthase (MGSA), EC 4.2.3.3
   Dihydroxyacetone phosphate -> Methylglyoxal + Phosphate  (cytosol)
   Genes: none (spontaneous)

2. L-Lactaldehyde:NADP+ 1-oxidoreductase (LALDO3), EC 1.2.1.49
   H+ + Methylglyoxal + NADPH -> L-Lactaldehyde + NADP+  (cytosol)

3. Lactoylglutathione lyase (LGTHL), EC 4.4.1.5
   Reduced glutathione + Methylglyoxal -> (R)-S-Lactoylglutathione  (cytosol)
   Genes: gloA [WP_031595117_1]

4. Hydroxyacylglutathione hydrolase (GLYOX), EC 3.1.2.6
   H2O + (R)-S-Lactoylglutathione -> Reduced glutathione + H+ + D-Lactate  (cytosol)
   Genes: WP_031595148.1

Genes: WP_031595148.1, gloA